# Ribosome - Thermodesulfatator indicus
KEGG pathway tid03010
Organism: Thermodesulfatator indicus (Prokaryotes > Bacteria > Thermodesulfobacteriota > Thermodesulfatator)
Genes are placed on KEGG's reference pathway by orthology. The organism may not use every step.
Class: Genetic Information Processing > Translation

Genes:
  Thein_0145: ribosomal protein S1 [K02945]
  Thein_2095: ribosomal protein S2 [K02967]
  Thein_1469: ribosomal protein S3 [K02982]
  Thein_1489: ribosomal protein S4 [K02986]
  Thein_1480: ribosomal protein S5 [K02988]
  Thein_1690: ribosomal protein S6 [K02990]
  Thein_1459: ribosomal protein S7 [K02992]
  Thein_1477: ribosomal protein S8 [K02994]
  Thein_1374: ribosomal protein S9 [K02996]
  Thein_1462: ribosomal protein S10 [K02946]
  Thein_1488: 30S ribosomal protein S11 [K02948]
  Thein_1458: ribosomal protein S12 [K02950]
  Thein_1487: 30S ribosomal protein S13 [K02952]
  Thein_1476: ribosomal protein S14 [K02954]
  Thein_1642: ribosomal protein S15 [K02956]
  Thein_1241: ribosomal protein S16 [K02959]
  Thein_1472: 30S ribosomal protein S17 [K02961]
  Thein_1689: ribosomal protein S18 [K02963]
  Thein_1467: ribosomal protein S19 [K02965]
  Thein_2013: ribosomal protein S20 [K02968]
  Thein_0037: ribosomal protein S21 [K02970]
  Thein_0276: ribosomal protein L1 [K02863]
  Thein_1466: ribosomal protein L2 [K02886]
  Thein_1463: 50S ribosomal protein L3 [K02906]
  Thein_1464: ribosomal protein L4/L1e [K02926]
  Thein_1475: 50S ribosomal protein L5 [K02931]
  Thein_1478: ribosomal protein L6 [K02933]
  Thein_0274: ribosomal protein L7/L12 [K02935]
  Thein_1688: ribosomal protein L9 [K02939]
  Thein_0275: ribosomal protein L10 [K02864]
  Thein_0277: ribosomal protein L11 [K02867]
  Thein_1373: ribosomal protein L13 [K02871]
  Thein_1473: ribosomal protein L14 [K02874]
  Thein_1482: ribosomal protein L15 [K02876]
  Thein_1470: ribosomal protein L16 [K02878]
  Thein_1491: ribosomal protein L17 [K02879]
  Thein_1479: ribosomal protein L18 [K02881]
  Thein_0645: ribosomal protein L19 [K02884]
  Thein_1595: ribosomal protein L20 [K02887]
  Thein_0885: ribosomal protein L21 [K02888]
  Thein_1468: ribosomal protein L22 [K02890]
  Thein_1465: Ribosomal protein L25/L23 [K02892]
  Thein_1474: ribosomal protein L24 [K02895]
  Thein_1532: ribosomal 5S rRNA E-loop binding protein Ctc/L25/TL5 [K02897]
  Thein_0884: ribosomal protein L27 [K02899]
  Thein_0580: ribosomal protein L28 [K02902]
  Thein_1471: ribosomal protein L29 [K02904]
  Thein_1481: ribosomal protein L30 [K02907]
  Thein_0553: ribosomal protein L31 [K02909]
  Thein_1722: ribosomal protein L32 [K02911]
  Thein_0280: ribosomal protein L33 [K02913]
  Thein_0635: ribosomal protein L34 [K02914]
  Thein_1594: ribosomal protein L35 [K02916]
  Thein_R0013: 16S ribosomal RNA [K01977]
  Thein_R0021: 16S ribosomal RNA [K01977]
  Thein_R0010: 23S ribosomal RNA [K01980]
  Thein_R0018: 23S ribosomal RNA [K01980]
  Thein_R0009: 5S ribosomal RNA [K01985]
  Thein_R0017: 5S ribosomal RNA [K01985]
